Urea degradation in Sulfurirhabdus autotrophica

Class: Nitrogen metabolism. Proteins placed by automatic annotation (unreviewed entries).

Sub-pathway: CO(2) and NH(3) from urea (urease route)
Step 1 of 1: urease (EC 3.5.1.5). Genes: ureB (EDC63_10986, A0A4R3Y026), ureA (EDC63_10987, A0A4R3Y162), ureC (EDC63_10985, A0A4R3Y4T7)
  urea + 2 H2O + H(+) = hydrogencarbonate + 2 NH4(+) [RHEA:20557]
